Organism: Eragrostis curvula
Source: MapMan bin assignment (PLAZA 5.0)

Genes assigned to this bin (2):
- EJB05_19195
- EJB05_22098

MapMan bin: Lipid metabolism > lipid degradation > fatty acid degradation > core beta-oxidation > 3-ketoacyl-CoA thiolase (KAT)
Identifier: 5.7.3.2.3
Parent bin: Lipid metabolism > lipid degradation > fatty acid degradation > core beta-oxidation
